Pathway: ABC transporters - Iocasia frigidifontis
KEGG pathway ifn02010
Organism: Iocasia frigidifontis (Prokaryotes > Bacteria > Clostridia > Iocasia)
Genes are placed on KEGG's reference pathway by orthology. The organism may not use every step.
Class: Environmental Information Processing > Membrane transport

Interactions and regulation (reference wiring, genes placed by orthology):
Key: -> activation, -| inhibition, => induced expression, =| repressed expression, --- binding, -+- dissociation, ..> indirect effect, -/- lost interaction, ... state change.
Orthophosphate is linked to the complex of GM661_16715 [pstB]/GM661_17725 [pstB] + pstA/GM661_17730 [pstA] + pstC + pstS/GM661_17740 [pstS] (relation type not given)
Tungstate is linked to the complex of GM661_13470 [tupC] + GM661_13475 [tupB] + GM661_13480 [tupA] (relation type not given)
Taurine is linked to the complex of GM661_13680 [tauB] + GM661_13690 [tauC] + GM661_13685 [tauA] (relation type not given)
Alkanesulfonate is linked to the complex of GM661_13720 [ssuB]/GM661_17595 [ssuB] + GM661_13725 [ssuC] + GM661_13730 [ssuA] (relation type not given)
Bacitracin is linked to the complex of GM661_10205 [bcrA] + GM661_10200 [bcrB] (relation type not given)
Fe3+ is linked to the complex of GM661_17050 [afuC]/GM661_12065 [afuC] + GM661_12060 [afuB]/GM661_17055 [afuB] + GM661_12055 [afuA]/GM661_17060 [afuA]/GM661_17075 [afuA] (relation type not given)
Molybdate is linked to the complex of GM661_03600 [modC] + modB + modA (relation type not given)
L-Arginine/L-Lysine/L-Histidine is linked to GM661_02330 [artR] (relation type not given)
Lipopolysaccharide is linked to the complex of lptB + GM661_02375 [lptG] (relation type not given)
Ciprofloxacin/Norfloxacin/Moxifloxacin is linked to the complex of GM661_05375 [fluoroquinolone transport system ATP-binding protein] + GM661_05380 [fluoroquinolone transport system permease protein] + GM661_05385 [fluoroquinolone transport system permease protein] (relation type not given)
Maltose/Maltodextrin is linked to ugpC/GM661_17110 [msmX]/GM661_17115 [msmX] (relation type not given)
Betaine/Choline/L-Proline is linked to the complex of GM661_13585 [proV] + GM661_13590 [proW] + GM661_13595 [proX] (relation type not given)
Galactose oligosaccharide/Cyclomaltodextrin/Maltodextrin is linked to the complex of ugpC/GM661_17110 [msmX]/GM661_17115 [msmX] + GM661_16360 [ganQ] + GM661_16365 [ganP] + GM661_16370 [cycB] (relation type not given)
L-Valine/L-Leucine/L-Isoleucine is linked to the complex of GM661_17270 [livF]/GM661_14550 [livF] + GM661_17275 [livG]/GM661_04025 [livG] + GM661_04040 [livM]/GM661_17280 [livM] + GM661_04035 [livH]/GM661_17285 [livH] + GM661_17290 [livK]/GM661_04030 [livK] (relation type not given)
Melibiose/Raffinose/Isomaltotriose is linked to the complex of ugpC/GM661_17110 [msmX]/GM661_17115 [msmX] + GM661_00270 [msmG]/GM661_14280 [msmG]/GM661_12010 [msmG] + GM661_00265 [msmF]/GM661_12015 [msmF]/GM661_14285 [msmF] + GM661_00260 [msmE]/GM661_12005 [msmE]/GM661_14290 [msmE] (relation type not given)
Lactose/L-Arabinose is linked to GM661_13615 [lacG] (relation type not given)
Mannitol/D-Sorbitol is linked to ugpC/GM661_17110 [msmX]/GM661_17115 [msmX] (relation type not given)
D-Methionine is linked to the complex of GM661_11920 [metN] + metI + GM661_11910 [metQ] (relation type not given)
Sucrose/Maltose/alpha,alpha-Trehalose is linked to the complex of GM661_16395 [aglE] + ugpC/GM661_17110 [msmX]/GM661_17115 [msmX] + GM661_16385 [aglG] + GM661_16390 [aglF] (relation type not given)
Aldotetraouronic acid is linked to the complex of GM661_14230 [lplC] + GM661_14235 [lplB] + GM661_14240 [lplA] (relation type not given)
Oligopeptide is linked to the complex of GM661_13845 [oppF] + GM661_13850 [oppD] + GM661_13855 [oppC] + GM661_13860 [oppB] + GM661_13865 [oppA] (relation type not given)
alpha,alpha-Trehalose/Maltose is linked to the complex of GM661_01720 [thuG]/GM661_14780 [thuG] + GM661_01715 [thuF]/GM661_14785 [thuF] + GM661_01710 [thuE]/GM661_14790 [thuE] (relation type not given)
Cellobiose is linked to the complex of ugpC/GM661_17110 [msmX]/GM661_17115 [msmX] + GM661_04215 [cebG] + GM661_04210 [cebF] + GM661_04205 [cebE] (relation type not given)
alpha-1,5-L-Arabinobiose/alpha-1,5-L-Arabinotriose/alpha-1,5-L-Arabinotetraose is linked to the complex of ugpC/GM661_17110 [msmX]/GM661_17115 [msmX] + GM661_15140 [araQ] + GM661_15145 [araP] + GM661_15150 [araN] (relation type not given)
Chitobiose is linked to ugpC/GM661_17110 [msmX]/GM661_17115 [msmX] (relation type not given)
D-Glucose/D-Mannose is linked to ugpC/GM661_17110 [msmX]/GM661_17115 [msmX] (relation type not given)
Adenosine/Inosine/Uridine is linked to the complex of GM661_10560 [bmpA]/GM661_13425 [bmpA] + GM661_10545 [nupC]/GM661_13410 [nupC] + GM661_10555 [nupA]/GM661_13420 [nupA] + GM661_10550 [nupB]/GM661_13415 [nupB] (relation type not given)
Zinc cation is linked to the complex of GM661_12405 [znuC] + GM661_12400 [znuB] + GM661_12410 [znuA] (relation type not given)
L-Arabinose is linked to the complex of GM661_17425 [araG] + araH + GM661_17430 [araF] (relation type not given)
AI-2/D-Ribose/D-Xylose is linked to the complex of GM661_00685 [rbsA] group (GM661_00685 [rbsA], GM661_00920 [rbsA], GM661_01480 [rbsA], GM661_01565 [rbsA], GM661_06205 [rbsA], GM661_06235 [rbsA], GM661_06375 [rbsA], GM661_06390 [rbsA], GM661_07915 [rbsA], GM661_07960 [rbsA], GM661_09400 [rbsA], GM661_14525 [rbsA], GM661_16160 [rbsA], GM661_17440 [rbsA], GM661_17510 [rbsA], GM661_17980 [rbsA], GM661_04470 [rbsA]) + rbsC group (rbsC, GM661_00690 [rbsC], GM661_00925 [rbsC], GM661_01485 [rbsC], GM661_01570 [rbsC], GM661_04475 [rbsC], GM661_06210 [rbsC], GM661_06395 [rbsC], GM661_06890 [rbsC], GM661_07920 [rbsC], GM661_09405 [rbsC], GM661_14520 [rbsC], GM661_15255 [rbsC], GM661_16150 [rbsC], GM661_16165 [rbsC], GM661_17505 [rbsC], GM661_17975 [rbsC]) + GM661_00695 [rbsB] group (GM661_00695 [rbsB], GM661_00930 [rbsB], GM661_01490 [rbsB], GM661_01575 [rbsB], GM661_04465 [rbsB], GM661_06215 [rbsB], GM661_06385 [rbsB], GM661_07905 [rbsB], GM661_07955 [rbsB], GM661_09395 [rbsB], GM661_14530 [rbsB], GM661_15250 [rbsB], GM661_15360 [rbsB], GM661_17515 [rbsB], GM661_17985 [rbsB], GM661_16170 [rbsB]) (relation type not given)
D-Galactofuranose is linked to the complex of GM661_04740 [ytfQ] + GM661_04745 [ytfR] + yjfF/GM661_04750 [ytfT] (relation type not given)
Cobalt ion is linked to GM661_13150 [cbiO] (relation type not given)
Nickel is linked to the complex of GM661_13150 [cbiO] + GM661_13375 [cbiK] (relation type not given)
Biotin is linked to GM661_06925 [bioY] (relation type not given)
D-Allose is linked to the complex of GM661_01245 [alsA] + alsC + alsB (relation type not given)
D-Rhamnose is linked to the complex of GM661_01455 [rhaT] + GM661_01465 [rhaQ] + GM661_01460 [rhaP] + rhaS (relation type not given)
Erythritol is linked to the complex of GM661_12290 [eryE] + GM661_12285 [eryF] + GM661_12300 [eryG] (relation type not given)
Biotin is linked to the complex of GM661_04965 [ecfT] group (GM661_04965 [ecfT], GM661_13285 [ecfT], GM661_14580 [ecfT], GM661_15570 [ecfT]) + GM661_14575 [ecfA1]/GM661_15580 [ecfA1] + GM661_06925 [bioY] + GM661_14570 [ecfA2]/GM661_15575 [ecfA2] (relation type not given)
sn-Glycerol 3-phosphate is linked to the complex of GM661_05635 [ugpC] + GM661_00295 [ugpE]/GM661_05645 [ugpE] + GM661_00290 [ugpA]/GM661_05640 [ugpA] + GM661_00285 [ugpB]/GM661_05650 [ugpB] (relation type not given)
myo-Inositol is linked to the complex of GM661_00210 [inositol transport system ATP-binding protein]/GM661_06885 [inositol transport system ATP-binding protein]/GM661_15260 [inositol transport system ATP-binding protein] + rbsC + GM661_00220 [inositol transport system substrate-binding protein]/GM661_06880 [inositol transport system substrate-binding protein] (relation type not given)

Genes:
GM661_13480: tungsten ABC transporter substrate-binding protein [K05772]
GM661_13475: ABC transporter permease subunit [K05773]
GM661_13470: ATP-binding cassette domain-containing protein [K06857; EC 7.3.2.6]
GM661_13685: aliphatic sulfonate ABC transporter substrate-binding protein [K15551]
GM661_13690: ABC transporter permease subunit [K15552]
GM661_13680: ATP-binding cassette domain-containing protein [K10831; EC 7.6.2.7]
GM661_13730: ABC transporter substrate-binding protein [K15553]
GM661_13725: ABC transporter permease subunit [K15554]
GM661_13720: ATP-binding cassette domain-containing protein [K15555; EC 7.6.2.14]
GM661_17595: ATP-binding cassette domain-containing protein [K15555; EC 7.6.2.14]
modA (GM661_03590): molybdate ABC transporter substrate-binding protein [K02020]
modB (GM661_03595): molybdate ABC transporter permease subunit [K02018]
GM661_03600: ATP-binding cassette domain-containing protein [K02017; EC 7.3.2.5]
GM661_12055: extracellular solute-binding protein [K02012]
GM661_17060: extracellular solute-binding protein [K02012]
GM661_17075: extracellular solute-binding protein [K02012]
GM661_12060: ABC transporter permease subunit [K02011]
GM661_17055: ABC transporter permease subunit [K02011]
GM661_17050: ATP-binding cassette domain-containing protein [K02010; EC 7.2.2.7]
GM661_12065: ATP-binding cassette domain-containing protein [K02010; EC 7.2.2.7]
GM661_13595: glycine/betaine ABC transporter substrate-binding protein [K02002]
GM661_13590: ABC transporter permease subunit [K02001]
GM661_13585: betaine/proline/choline family ABC transporter ATP-binding protein [K02000; EC 7.6.2.9]
ugpC (GM661_16120): sn-glycerol-3-phosphate ABC transporter ATP-binding protein UgpC [K10112; EC 7.5.2.-]
GM661_17110: ATP-binding cassette domain-containing protein [K10112; EC 7.5.2.-]
GM661_17115: ATP-binding cassette domain-containing protein [K10112; EC 7.5.2.-]
GM661_16370: extracellular solute-binding protein [K15770]
GM661_16365: ABC transporter permease subunit [K15771]
GM661_16360: ABC transporter permease subunit [K15772]
GM661_00260: extracellular solute-binding protein [K10117]
GM661_12005: extracellular solute-binding protein [K10117]
GM661_14290: extracellular solute-binding protein [K10117]
GM661_00265: ABC transporter permease subunit [K10118]
GM661_12015: ABC transporter permease subunit [K10118]
GM661_14285: ABC transporter permease subunit [K10118]
GM661_00270: ABC transporter permease subunit [K10119]
GM661_14280: ABC transporter permease subunit [K10119]
GM661_12010: ABC transporter permease subunit [K10119]
GM661_13615: ABC transporter permease subunit [K10190]
GM661_16395: extracellular solute-binding protein [K10232]
GM661_16390: ABC transporter permease subunit [K10233]
GM661_16385: ABC transporter permease subunit [K10234]
GM661_14240: extracellular solute-binding protein [K17318]
GM661_14235: ABC transporter permease subunit [K17319]
GM661_14230: ABC transporter permease subunit [K17320]
GM661_01710: extracellular solute-binding protein [K10236]
GM661_14790: extracellular solute-binding protein [K10236]
GM661_01715: ABC transporter permease subunit [K10237]
GM661_14785: ABC transporter permease subunit [K10237]
GM661_01720: ABC transporter permease subunit [K10238]
GM661_14780: ABC transporter permease subunit [K10238]
GM661_04205: extracellular solute-binding protein [K10240]
GM661_04210: ABC transporter permease subunit [K10241]
GM661_04215: ABC transporter permease subunit [K10242]
GM661_15150: extracellular solute-binding protein [K17234]
GM661_15145: ABC transporter permease subunit [K17235]
GM661_15140: ABC transporter permease subunit [K17236]
GM661_15345: substrate-binding domain-containing protein [K10546]
GM661_15335: sugar ABC transporter permease [K10547]
GM661_15340: ATP-binding cassette domain-containing protein [K10548; EC 7.5.2.-]
GM661_10560: BMP family ABC transporter substrate-binding protein [K07335]
GM661_13425: BMP family ABC transporter substrate-binding protein [K07335]
GM661_10550: ABC transporter permease [K23535]
GM661_13415: ABC transporter permease [K23535]
GM661_10545: ABC transporter permease [K23536]
GM661_13410: ABC transporter permease [K23536]
GM661_10555: ATP-binding cassette domain-containing protein [K23537]
GM661_13420: ATP-binding cassette domain-containing protein [K23537]
GM661_00695: substrate-binding domain-containing protein [K10439]
GM661_00930: substrate-binding domain-containing protein [K10439]
GM661_01490: substrate-binding domain-containing protein [K10439]
GM661_01575: substrate-binding domain-containing protein [K10439]
GM661_04465: substrate-binding domain-containing protein [K10439]
GM661_06215: substrate-binding domain-containing protein [K10439]
GM661_06385: substrate-binding domain-containing protein [K10439]
GM661_07905: substrate-binding domain-containing protein [K10439]
GM661_07955: substrate-binding domain-containing protein [K10439]
GM661_09395: substrate-binding domain-containing protein [K10439]
GM661_14530: substrate-binding domain-containing protein [K10439]
GM661_15250: substrate-binding domain-containing protein [K10439]
GM661_15360: substrate-binding domain-containing protein [K10439]
GM661_17515: substrate-binding domain-containing protein [K10439]
GM661_17985: substrate-binding domain-containing protein [K10439]
GM661_16170: substrate-binding domain-containing protein [K10439]
GM661_00690: ABC transporter permease [K10440]
GM661_00925: ribose ABC transporter permease [K10440]
GM661_01485: ABC transporter permease [K10440]
GM661_01570: ribose ABC transporter permease [K10440]
GM661_04475: ABC transporter permease [K10440]
GM661_06210: ABC transporter permease [K10440]
GM661_06395: ABC transporter permease [K10440]
GM661_06890: ABC transporter permease [K10440]
GM661_07920: ABC transporter permease [K10440]
rbsC (GM661_07965): ribose ABC transporter permease [K10440]
GM661_09405: ribose ABC transporter permease [K10440]
GM661_14520: ABC transporter permease [K10440]
GM661_15255: ribose ABC transporter permease [K10440]
GM661_16150: hypothetical protein [K10440]
GM661_16165: hypothetical protein [K10440]
GM661_17505: ribose ABC transporter permease [K10440]
GM661_17975: ribose ABC transporter permease [K10440]
GM661_00685: ATP-binding cassette domain-containing protein [K10441; EC 7.5.2.7]
GM661_00920: ATP-binding cassette domain-containing protein [K10441; EC 7.5.2.7]
GM661_01480: ATP-binding cassette domain-containing protein [K10441; EC 7.5.2.7]
GM661_01565: ATP-binding cassette domain-containing protein [K10441; EC 7.5.2.7]
GM661_06205: ATP-binding cassette domain-containing protein [K10441; EC 7.5.2.7]
GM661_06235: ATP-binding cassette domain-containing protein [K10441; EC 7.5.2.7]
GM661_06375: ATP-binding cassette domain-containing protein [K10441; EC 7.5.2.7]
GM661_06390: ATP-binding cassette domain-containing protein [K10441; EC 7.5.2.7]
GM661_07915: ATP-binding cassette domain-containing protein [K10441; EC 7.5.2.7]
GM661_07960: ATP-binding cassette domain-containing protein [K10441; EC 7.5.2.7]
GM661_09400: ATP-binding cassette domain-containing protein [K10441; EC 7.5.2.7]
GM661_14525: ATP-binding cassette domain-containing protein [K10441; EC 7.5.2.7]
GM661_16160: ATP-binding cassette domain-containing protein [K10441; EC 7.5.2.7]
GM661_17440: ATP-binding cassette domain-containing protein [K10441; EC 7.5.2.7]
GM661_17510: ATP-binding cassette domain-containing protein [K10441; EC 7.5.2.7]
GM661_17980: ATP-binding cassette domain-containing protein [K10441; EC 7.5.2.7]
GM661_04470: ATP-binding cassette domain-containing protein [K10441; EC 7.5.2.7]
rbsD (GM661_07935): D-ribose pyranase [K06726; EC 5.4.99.62]
GM661_17430: substrate-binding domain-containing protein [K10537]
araH (GM661_17420): L-arabinose ABC transporter permease AraH [K10538]
GM661_17425: L-arabinose ABC transporter ATP-binding protein AraG [K10539; EC 7.5.2.12]
GM661_04740: substrate-binding domain-containing protein [K23508]
GM661_04750: ABC transporter permease [K23509]
yjfF (GM661_04755): sugar ABC transporter permease YjfF [K23509]
GM661_04745: ATP-binding cassette domain-containing protein [K10820; EC 7.5.2.9]
alsB (GM661_01240): D-allose transporter substrate-binding protein [K10549]
alsC (GM661_01250): D-allose ABC transporter permease [K10550]
GM661_01245: ATP-binding cassette domain-containing protein [K10551; EC 7.5.2.8]
rhaS (GM661_01470): rhamnose ABC transporter substrate-binding protein [K10559]
GM661_01460: ABC transporter permease [K10560]
GM661_01465: ABC transporter permease [K10561]
GM661_01455: ATP-binding cassette domain-containing protein [K10562; EC 7.5.2.-]
GM661_12300: substrate-binding domain-containing protein [K17202]
GM661_12285: ABC transporter permease [K17203]
GM661_12290: ATP-binding cassette domain-containing protein [K17204]
GM661_00220: substrate-binding domain-containing protein [K17213]
GM661_06880: substrate-binding domain-containing protein [K17213]
rbsC (GM661_00215): ribose ABC transporter permease [K17214]
GM661_00210: ATP-binding cassette domain-containing protein [K17215]
GM661_06885: ATP-binding cassette domain-containing protein [K17215]
GM661_15260: ATP-binding cassette domain-containing protein [K17215]
GM661_00285: extracellular solute-binding protein [K05813]
GM661_05650: extracellular solute-binding protein [K05813]
GM661_00290: ABC transporter permease subunit [K05814]
GM661_05640: ABC transporter permease subunit [K05814]
GM661_00295: ABC transporter permease subunit [K05815]
GM661_05645: ABC transporter permease subunit [K05815]
GM661_05635: ATP-binding cassette domain-containing protein [K05816; EC 7.6.2.10]
pstS (GM661_16750): phosphate ABC transporter substrate-binding protein PstS family protein [K02040]
GM661_17740: phosphate ABC transporter substrate-binding protein [K02040]
pstC (GM661_16745): phosphate ABC transporter permease subunit PstC [K02037]
pstC (GM661_17735): phosphate ABC transporter permease subunit PstC [K02037]
pstA (GM661_16740): phosphate ABC transporter permease PstA [K02038]
GM661_17730: ABC transporter permease subunit [K02038]
GM661_16715: phosphate ABC transporter ATP-binding protein [K02036; EC 7.3.2.1]
GM661_17725: ATP-binding cassette domain-containing protein [K02036; EC 7.3.2.1]
GM661_02330: ATP-binding cassette domain-containing protein [K23060; EC 7.4.2.1]
GM661_17290: ABC transporter substrate-binding protein [K01999]
GM661_04030: ABC transporter substrate-binding protein [K01999]
GM661_04035: branched-chain amino acid ABC transporter permease [K01997]
GM661_17285: branched-chain amino acid ABC transporter permease [K01997]
GM661_04040: branched-chain amino acid ABC transporter permease [K01998]
GM661_17280: branched-chain amino acid ABC transporter permease [K01998]
GM661_17275: ATP-binding cassette domain-containing protein [K01995]
GM661_04025: ATP-binding cassette domain-containing protein [K01995]
GM661_17270: ATP-binding cassette domain-containing protein [K01996]
GM661_14550: ATP-binding cassette domain-containing protein [K01996]
GM661_11910: methionine ABC transporter substrate-binding protein [K02073]
metI (GM661_11915): methionine ABC transporter permease MetI [K02072]
GM661_11920: ATP-binding cassette domain-containing protein [K02071]
GM661_13865: peptide ABC transporter substrate-binding protein [K15580]
GM661_13860: ABC transporter permease subunit [K15581]
GM661_13855: ABC transporter permease subunit [K15582]
GM661_13850: ATP-binding cassette domain-containing protein [K15583]
GM661_13845: ATP-binding cassette domain-containing protein [K10823]
GM661_12410: zinc ABC transporter solute-binding protein [K09815]
GM661_12400: iron chelate uptake ABC transporter family permease subunit [K09816]
GM661_12405: ATP-binding cassette domain-containing protein [K09817; EC 7.2.2.20]
GM661_13150: ATP-binding cassette domain-containing protein [K02006]
GM661_13375: DUF4198 domain-containing protein [K10094]
GM661_06925: biotin transporter BioY [K03523]
GM661_04965: energy-coupling factor transporter transmembrane protein EcfT [K16785]
GM661_13285: energy-coupling factor transporter transmembrane protein EcfT [K16785]
GM661_14580: energy-coupling factor transporter transmembrane protein EcfT [K16785]
GM661_15570: energy-coupling factor transporter transmembrane protein EcfT [K16785]
GM661_14575: ATP-binding cassette domain-containing protein [K16786; EC 7.-.-.-]
GM661_15580: energy-coupling factor transporter ATPase [K16786; EC 7.-.-.-]
GM661_14570: ATP-binding cassette domain-containing protein [K16787; EC 7.-.-.-]
GM661_15575: energy-coupling factor transporter ATPase [K16787; EC 7.-.-.-]
GM661_10200: ABC transporter permease subunit [K19310]
GM661_10205: ATP-binding cassette domain-containing protein [K19309]
GM661_02375: LptF/LptG family permease [K11720]
lptB (GM661_02370): LPS export ABC transporter ATP-binding protein [K06861; EC 7.5.2.5]
GM661_05385: ABC transporter permease subunit [K16905]
GM661_05380: hypothetical protein [K16906]
GM661_05375: ATP-binding cassette domain-containing protein [K16907; EC 7.6.2.-]
GM661_02935: ATP-binding cassette domain-containing protein [K09812]
GM661_13205: ATP-binding cassette domain-containing protein [K14698; EC 7.-.-.-]
GM661_13220: ATP-binding cassette domain-containing protein [K14698; EC 7.-.-.-]
GM661_13230: ATP-binding cassette domain-containing protein [K14698; EC 7.-.-.-]
GM661_13200: ATP-binding cassette domain-containing protein [K14699; EC 7.-.-.-]
GM661_13215: ATP-binding cassette domain-containing protein [K14699; EC 7.-.-.-]
GM661_13225: ATP-binding cassette domain-containing protein [K14699; EC 7.-.-.-]
GM661_05160: ATP-binding cassette domain-containing protein [K18887]
GM661_05165: ATP-binding cassette domain-containing protein [K18888]
